A KEGG organism pathway
Organism: Enterococcus casseliflavus (Prokaryotes > Bacteria > Bacilli > Enterococcus)
Derived from the reference map by orthology, which does not show that the pathway is active here.

Reaction sequence 1:
Step 1: Tetrahydrofolate <=> 5,10-Methylenetetrahydrofolate. 5,10-Methylenetetrahydrofolate + Glycine + H2O <=> Tetrahydrofolate + L-Serine (R00945, EC 2.1.2.1). Catalysed by glycine hydroxymethyltransferase: ECBG_02359.
Step 2: 5,10-Methylenetetrahydrofolate <=> 5,10-Methenyltetrahydrofolate. 5,10-Methylenetetrahydrofolate + NADP+ <=> 5,10-Methenyltetrahydrofolate + NADPH (R01220, EC 1.5.1.5). Catalysed by methylenetetrahydrofolate dehydrogenase (NADP+) / methenyltetrahydrofolate cyclohydrolase: ECBG_00650.
Step 3: 5,10-Methenyltetrahydrofolate <=> 10-Formyltetrahydrofolate. 5,10-Methenyltetrahydrofolate + H2O <=> 10-Formyltetrahydrofolate + H+ (R01655, EC 3.5.4.9). Catalysed by methylenetetrahydrofolate dehydrogenase (NADP+) / methenyltetrahydrofolate cyclohydrolase: ECBG_00650.
Step 4: 10-Formyltetrahydrofolate <=> Tetrahydrofolate. Tetrahydrofolate + Formate + ATP <=> ADP + Orthophosphate + 10-Formyltetrahydrofolate (R00943, EC 6.3.4.3). Catalysed by formate--tetrahydrofolate ligase: ECBG_01000.

Further reactions:
- L-Methionine => S-Adenosyl-L-methionine. Orthophosphate + Diphosphate + S-Adenosyl-L-methionine <=> ATP + L-Methionine + H2O (R00177, EC 2.5.1.6). Catalysed by S-adenosylmethionine synthetase: ECBG_02256.
- 5,10-Methylenetetrahydrofolate <=> Dihydrofolate. dUMP + 5,10-Methylenetetrahydrofolate <=> Dihydrofolate + dTMP (R02101, EC 2.1.1.45). Catalysed by thymidylate synthase: ECBG_01935.
- Dihydrofolate <=> Tetrahydrofolate. Tetrahydrofolate + NAD+ <=> Dihydrofolate + NADH + H+ (R00936, EC 1.5.1.3). Catalysed by dihydrofolate reductase: ECBG_01937.
- Dihydrofolate <=> Tetrahydrofolate. Tetrahydrofolate + NADP+ <=> Dihydrofolate + NADPH + H+ (R00939, EC 1.5.1.3). Catalysed by dihydrofolate reductase: ECBG_01937.
- Folinic acid => 5,10-Methenyltetrahydrofolate. ATP + Folinic acid + H+ <=> ADP + Orthophosphate + 5,10-Methenyltetrahydrofolate (R02301, EC 6.3.3.2). Catalysed by 5-formyltetrahydrofolate cyclo-ligase: ECBG_01849.
- 5,10-Methenyltetrahydrofolate => Tetrahydrofolate. 5'-Phosphoribosylglycinamide + 5,10-Methenyltetrahydrofolate + H2O <=> 5'-Phosphoribosyl-N-formylglycinamide + Tetrahydrofolate (R04326, EC 2.1.2.2). Catalysed by phosphoribosylglycinamide formyltransferase 1: ECBG_02150.
- 10-Formyltetrahydrofolate <=> Tetrahydrofolate. 10-Formyltetrahydrofolate + 5'-Phosphoribosylglycinamide <=> Tetrahydrofolate + 5'-Phosphoribosyl-N-formylglycinamide (R04325, EC 2.1.2.2). Catalysed by phosphoribosylglycinamide formyltransferase 1: ECBG_02150.
- 10-Formyltetrahydrofolate <=> Tetrahydrofolate. 10-Formyltetrahydrofolate + 1-(5'-Phosphoribosyl)-5-amino-4-imidazolecarboxamide <=> Tetrahydrofolate + 1-(5'-Phosphoribosyl)-5-formamido-4-imidazolecarboxamide (R04560, EC 2.1.2.3). Catalysed by phosphoribosylaminoimidazolecarboxamide formyltransferase / IMP cyclohydrolase: ECBG_02151.
- Folate => Tetrahydrofolate. Tetrahydrofolate + 2 NAD+ <=> Folate + 2 NADH + 2 H+ (R00937, EC 1.5.1.3). Catalysed by dihydrofolate reductase: ECBG_01937.
- Folate => Tetrahydrofolate. Tetrahydrofolate + 2 NADP+ <=> Folate + 2 NADPH + 2 H+ (R00940, EC 1.5.1.3). Catalysed by dihydrofolate reductase: ECBG_01937.
- Folate <=> Dihydrofolate. Dihydrofolate + NAD+ <=> Folate + NADH + H+ (R02235, EC 1.5.1.3). Catalysed by dihydrofolate reductase: ECBG_01937.
- Folate <=> Dihydrofolate. Dihydrofolate + NADP+ <=> Folate + NADPH + H+ (R02236, EC 1.5.1.3). Catalysed by dihydrofolate reductase: ECBG_01937.

Other genes on the map:
- ECBG_02161: dihydrolipoyl dehydrogenase [K00382; EC 1.8.1.4]
- ECBG_02482: dihydrolipoyl dehydrogenase [K00382; EC 1.8.1.4]
- ECBG_02371: glycine cleavage H-protein [K02437]

This pathway is One carbon pool by folate - Enterococcus casseliflavus.
KEGG pathway ecas00670
Class: Metabolism > Metabolism of cofactors and vitamins

Modules complete in this genome:
- C1-unit interconversion, prokaryotes (M00140)
